A KEGG organism pathway
Organism: Leptidea sinapis (Wood White) (Eukaryotes > Animals > Insects > Lepidoptera)
Genes are placed on KEGG's reference pathway by orthology. The organism may not use every step.

Interactions and regulation (reference wiring, genes placed by orthology)
  The complex of InR/126966803 [IGF1R] + Ilp3/126977031 [INS] indirectly activates Ras85D/Ras64B/126969010 [MRAS].
  Ras85D/Ras64B/126969010 [MRAS] indirectly activates Pdk1.
  Pdk1 activates Akt by phosphorylation.
  Akt inhibits gig by phosphorylation.
  gig inhibits Rheb.
  Rheb activates the complex of raptor + TOR1/mTor + Lst8.
  The complex of raptor + TOR1/mTor + Lst8 activates Tap42 and S6k.
  The complex of raptor + TOR1/mTor + Lst8 inhibits Atg1 and 126972989 [ATG13]/126978292 [ATG13] by phosphorylation.
  Tap42 activates mts.
  mts inhibits Atg1 by dephosphorylation.
  Atg1 activates 126972324 [ATG2], Atg17, 126972989 [ATG13]/126978292 [ATG13] and Atg6 by phosphorylation.
  Atg1 activates Atg14.
  Atg1 binds Atg101.
  126972989 [ATG13]/126978292 [ATG13] activates Atg9, Atg14 and Tango5.
  126972989 [ATG13]/126978292 [ATG13] binds Atg17 and Atg101.
  Atg17 activates Atg16.
  Tango5 activates Atg6.
  Atg6 activates 126972241 [NRBF2] and Pi3K59F.
  126972241 [NRBF2] activates Pi3K59F.
  Pi3K59F activates 1-Phosphatidyl-D-myo-inositol by phosphorylation.
  Atg14 activates 126972241 [NRBF2].
  Atg14 binds Atg6.
  126972324 [ATG2] binds 126978917 [WIPI1_2]/126966939 [WDR45]/126970857 [WDR45].
  126978917 [WIPI1_2]/126966939 [WDR45]/126970857 [WDR45] activates Atg16.
  Pi3K92E/Pi3K21B activates Phosphatidylinositol-3,4,5-trisphosphate by phosphorylation.
  Phosphatidylinositol-3,4,5-trisphosphate activates Pdk1.
  Pten inhibits Phosphatidylinositol-3,4,5-trisphosphate by dephosphorylation.
  Dsor1 activates rl by phosphorylation.
  rl activates gig by phosphorylation.
  Rab8/Rab39 binds GDP.
  Rab8/Rab39 binds GTP.
  126970235 [HIF1A] indirectly activates BNIP3.
  BNIP3 inhibits Rheb.
  The complex of RagA-B + RagC-D activates the complex of raptor + TOR1/mTor + Lst8.
  Lst8 binds TOR1/mTor.
  Lkb1 activates AMPKalpha by phosphorylation.
  AMPKalpha activates gig by phosphorylation.
  AMPKalpha inhibits raptor by phosphorylation.
  raptor binds TOR1/mTor.
  Tak1 activates AMPKalpha by phosphorylation.
  Pka-C1 group (Pka-C1, 126970653 [PKA], 126970654 [PKA], 126970655 [PKA], 126979912 [PKA]) inhibits AMPKalpha, Atg1, 126972989 [ATG13]/126978292 [ATG13] and Atg8/126970534 [MAP1LC] by phosphorylation.
  126976964 [TRAF6] activates Atg1 by ubiquitination.
  Syx17 activates Atg14.
  Spt20 activates Atg9.
  Ire1 indirectly activates bsk.
  PEK activates eIF2alpha by phosphorylation.
  Gcn2 activates eIF2alpha by phosphorylation.
  Vps15 activates Pi3K59F.
  126966448 [MTMR3_4] inhibits 1-Phosphatidyl-1D-myo-inositol 3-phosphate by dephosphorylation.
  1-Phosphatidyl-1D-myo-inositol 3-phosphate activates 126978917 [WIPI1_2]/126966939 [WDR45]/126970857 [WDR45].
  Atg7 activates Atg12 and Atg8/126970534 [MAP1LC].
  Atg12 binds Atg5.
  Atg16 binds the complex of Atg5 + Atg12.
  126978192 [RAB33B] activates Atg16.
  The complex of Atg12 + Atg5 + Atg16 activates Atg3.
  The complex of Atg12 + Atg5 + Atg16 indirectly activates Atg8/126970534 [MAP1LC].
  Atg3 activates Atg8/126970534 [MAP1LC].
  Atg4b/Atg4a activates Atg8/126970534 [MAP1LC].
  Phosphatidylethanolamine binds Atg8/126970534 [MAP1LC].
  Syx17 binds Snap29.
  Ykt6 binds Snap29.
  Snap29 binds Syx7.
  Atg8/126970534 [MAP1LC] binds 126971103 [PLEKHM1] and Vps11 group (Vps11, Vps16A, dor, car, Vps39, lt).
  Vps11 group binds Rab7.
  126971103 [PLEKHM1] binds Rab7.

Genes
  Ilp3 (126967259): insulin-related peptide 2 [K04526]
  126977031: bombyxin A-1 homolog [K04526]
  InR (126966639): insulin-like receptor [K05087; EC 2.7.10.1]
  126966803: insulin-like peptide receptor [K05087; EC 2.7.10.1]
  Pi3K92E (126970529): phosphatidylinositol 4,5-bisphosphate 3-kinase catalytic subunit delta isoform [K00922; EC 2.7.1.153]
  Pi3K21B (126965472): phosphatidylinositol 3-kinase regulatory subunit gamma [K02649]
  Pdk1 (126970152): 3-phosphoinositide-dependent protein kinase 1 [K06276; EC 2.7.11.1]
  Akt (126971781): RAC serine/threonine-protein kinase isoform X1 [K04456; EC 2.7.11.1]
  Pten (126973883): phosphatidylinositol 3,4,5-trisphosphate 3-phosphatase and dual-specificity protein phosphatase PTEN [K01110; EC 3.1.3.16, 3.1.3.48, 3.1.3.67]
  Ras85D (126965333): GTPase HRas [K07827]
  126969010: ras-related protein M-Ras-like [K07831]
  Ras64B (126975639): ras-like protein 2 [K07830]
  Dsor1 (126967015): dual specificity mitogen-activated protein kinase kinase dSOR1 [K04368; EC 2.7.12.2]
  rl (126974872): mitogen-activated protein kinase 1 [K04371; EC 2.7.11.24]
  126970235: uncharacterized protein LOC126970235 isoform X1 [K08268]
  gig (126969324): tuberin [K07207]
  BNIP3 (126974217): BCL2/adenovirus E1B 19 kDa protein-interacting protein 3 [K15464]
  Rheb (126970802): GTP-binding protein Rheb homolog [K07208]
  raptor (126969619): regulatory-associated protein of mTOR isoform X1 [K07204]
  TOR1 (126973760): serine/threonine-protein kinase Tor-like [K07203; EC 2.7.11.1]
  mTor (126973762): serine/threonine-protein kinase mTOR [K07203; EC 2.7.11.1]
  Lst8 (126978457): target of rapamycin complex subunit lst8 [K08266]
  S6k (126970579): ribosomal protein S6 kinase beta-2 [K04688; EC 2.7.11.1]
  Tap42 (126976274): immunoglobulin-binding protein 1 isoform X1 [K17606]
  mts (126965998): serine/threonine-protein phosphatase 2A catalytic subunit beta isoform [K04382; EC 3.1.3.16]
  Atg1 (126975955): serine/threonine-protein kinase unc-51 isoform X1 [K08269; EC 2.7.11.1]
  126972989: autophagy-related protein 13 homolog [K08331]
  126978292: autophagy-related protein 13 homolog [K08331]
  Atg101 (126979476): autophagy-related protein 101 [K19730]
  Atg17 (126972625): RB1-inducible coiled-coil protein 1 isoform X1 [K17589]
  126972324: autophagy-related protein 2 homolog A isoform X1 [K17906]
  126978917: WD repeat domain phosphoinositide-interacting protein 2 isoform X1 [K17908]
  126966939: WD repeat domain phosphoinositide-interacting protein 3 [K22991]
  126970857: WD repeat domain phosphoinositide-interacting protein 4-like isoform X1 [K22991]
  Atg9 (126978913): autophagy-related protein 9A [K17907]
  Spt20 (126970729): transcription factor SPT20 homolog [K21245]
  Rab8 (126964879): ras-related protein Rab-8A [K07901]
  Rab39 (126974998): ras-related protein Rab-39B [K07925]
  IKKepsilon (126977930): serine/threonine-protein kinase TBK1 [K05410; EC 2.7.11.10]
  Rab1 (126966187): ras-related protein Rab-1A [K07874]
  RagA-B (126965865): ras-related GTP-binding protein A [K16185]
  RagC-D (126969359): ras-related GTP-binding protein D [K16186]
  Lkb1 (126968210): serine/threonine-protein kinase STK11 isoform X1 [K07298; EC 2.7.11.1]
  AMPKalpha (126966804): 5'-AMP-activated protein kinase catalytic subunit alpha-2 [K07198; EC 2.7.11.31]
  126970653: cAMP-dependent protein kinase catalytic subunit alpha-like [K04345; EC 2.7.11.11]
  126970654: cAMP-dependent protein kinase catalytic subunit alpha-like [K04345; EC 2.7.11.11]
  126970655: cAMP-dependent protein kinase catalytic subunit 1-like [K04345; EC 2.7.11.11]
  Pka-C1 (126975082): cAMP-dependent protein kinase catalytic subunit 1 [K04345; EC 2.7.11.11]
  126979912: cAMP-dependent protein kinase catalytic subunit 1-like [K04345; EC 2.7.11.11]
  bsk (126965302): stress-activated protein kinase JNK isoform X1 [K04440; EC 2.7.11.24]
  Atg6 (126976178): beclin-1-like protein [K08334]
  126972241: nuclear receptor-binding factor 2-like [K21246]
  Vps15 (126969972): phosphoinositide 3-kinase regulatory subunit 4 isoform X1 [K08333; EC 2.7.11.1]
  Pi3K59F (126965278): phosphatidylinositol 3-kinase catalytic subunit type 3 isoform X1 [K00914; EC 2.7.1.137]
  Atg14 (126979757): beclin 1-associated autophagy-related key regulator isoform X1 [K17889]
  126976964: TNF receptor-associated factor 6-A-like isoform X1 [K03175; EC 2.3.2.27]
  Tango5 (126974012): vacuole membrane protein 1 isoform X1 [K21248]
  Syx17 (126976021): uncharacterized protein LOC126976021 isoform X1 [K08491]
  Tak1 (126977464): mitogen-activated protein kinase kinase kinase 7 [K04427; EC 2.7.11.25]
  Ire1 (126969529): serine/threonine-protein kinase/endoribonuclease IRE1 [K08852; EC 2.7.11.1, 3.1.26.-]
  PEK (126975439): eukaryotic translation initiation factor 2-alpha kinase [K08860; EC 2.7.11.1]
  Gcn2 (126964913): eIF-2-alpha kinase GCN2 isoform X1 [K16196; EC 2.7.11.1]
  eIF2alpha (126971008): eukaryotic translation initiation factor 2 subunit 1 [K03237]
  126966448: myotubularin-related protein 4-like isoform X1 [K18082; EC 3.1.3.48, 3.1.3.64, 3.1.3.95]
  Atg12 (126979185): autophagy protein 12-like [K08336]
  Atg5 (126971734): autophagy protein 5 isoform X1 [K08339]
  Atg16 (126965681): autophagy-related protein 16-1 isoform X1 [K17890]
  Atg7 (126967008): ubiquitin-like modifier-activating enzyme ATG7 isoform X1 [K08337]
  Atg3 (126969121): ubiquitin-like-conjugating enzyme ATG3 [K08343]
  126978192: putative Ras-related protein Rab-33 [K07920]
  Atg8 (126965138): gamma-aminobutyric acid receptor-associated protein [K08341]
  126970534: uncharacterized protein LOC126970534 [K10435]
  Atg4b (126972419): cysteine protease ATG4D [K08342; EC 3.4.22.-]
  Atg4a (126972653): cysteine protease ATG4B [K08342; EC 3.4.22.-]
  RpL40 (126971702): ubiquitin-60S ribosomal protein L40 [K02927]
  RpS27A (126975107): ubiquitin-40S ribosomal protein S27a [K02977]
  126973154: polyubiquitin-C isoform X1 [K08770]
  Snap29 (126974017): synaptosomal-associated protein 29 [K08509]
  Ykt6 (126968091): synaptobrevin homolog YKT6 [K08516]
  Syx7 (126978863): syntaxin-7 [K08488]
  126971103: uncharacterized protein LOC126971103 [K23282]
  Vps11 (126965934): vacuolar protein sorting-associated protein 11 homolog isoform X1 [K20179]
  Vps16A (126966701): vacuolar protein sorting-associated protein 16 homolog [K20180]
  dor (126979134): vacuolar protein sorting-associated protein 18 homolog isoform X1 [K20181]
  car (126974188): vacuolar protein sorting-associated protein 33A [K20182]
  Vps39 (126974070): vam6/Vps39-like protein [K20183]
  lt (126969623): vacuolar protein sorting-associated protein 41 homolog [K20184]
  Rab7 (126965744): ras-related protein Rab-7a [K07897; EC 3.6.5.2]
  126979913: uncharacterized protein LOC126979913 isoform X1 [K06528]
  CatD (126974964): lysosomal aspartic protease [K01379; EC 3.4.23.5]
  Bcp (126974972): cathepsin L [K01365; EC 3.4.22.15]
  CtsB (126979235): cathepsin B [K01363; EC 3.4.22.1]

The pathway described above: Autophagy - animal - Leptidea sinapis (Wood White)
KEGG pathway lsin04140
Class: Cellular Processes > Transport and catabolism
